MapMan bin: Protein homeostasis > ubiquitin-proteasome system > ubiquitin-fold protein deconjugation > ubiquitin deconjugation > OTU deubiquitinase activities > deubiquitinase (OTU1)
Species: Pisum sativum
Database: MapMan bin assignment (PLAZA 5.0)
Identifier: 19.2.3.1.2.1
Parent bin: Protein homeostasis > ubiquitin-proteasome system > ubiquitin-fold protein deconjugation > ubiquitin deconjugation > OTU deubiquitinase activities

Genes assigned to this bin (1):
- Psat1g210240
